Protein translocation > endoplasmic reticulum > co-translational insertion system > SRP (signal recognition particle) receptor complex > component SR-beta
Physcomitrium patens, MapMan bin assignment (MapMan store resource 542)

Identifier: 23.3.1.2.2
Parent bin: Protein translocation > endoplasmic reticulum > co-translational insertion system > SRP (signal recognition particle) receptor complex

Genes assigned to this bin (1):
- pp3c4_20930v3.1
